Organism: Colobus angolensis palliatus. Proteins placed by automatic annotation (unreviewed entries).

Member: 4-hydroxybenzoate polyprenyltransferase (EC 2.5.1.39). Genes: ENSCANG00000038916.1 (A0A2K5JNU9)
  menadiol + (2E,6E,10E)-geranylgeranyl diphosphate = menaquinol-4 + diphosphate [RHEA:74083]
  all-trans-decaprenyl diphosphate + 4-hydroxybenzoate = 4-hydroxy-3-(all-trans-decaprenyl)benzoate + diphosphate [RHEA:44564]

Pathway: menaquinone biosynthesis (quinol/quinone metabolism) in Colobus angolensis palliatus.
